MapMan bin: Protein homeostasis > ubiquitin-proteasome system > 26S proteasome > 20S core particle
Species: Calamus simplicifolius
Database: MapMan bin assignment (PLAZA 5.0)
Identifier: 19.2.5.1
Parent bin: Protein homeostasis > ubiquitin-proteasome system > 26S proteasome
Child terms with annotated genes: Protein homeostasis > ubiquitin-proteasome system > 26S proteasome > 20S core particle > alpha-type components (22); Protein homeostasis > ubiquitin-proteasome system > 26S proteasome > 20S core particle > beta-type components (18)

Protein homeostasis > ubiquitin-proteasome system > 26S proteasome > 20S core particle > alpha-type components (22):
CALSI_Maker00000577, CALSI_Maker00001723, CALSI_Maker00003964, CALSI_Maker00005112, CALSI_Maker00005680, CALSI_Maker00007389, CALSI_Maker00007517, CALSI_Maker00010054, CALSI_Maker00012926, CALSI_Maker00014043, CALSI_Maker00017647, CALSI_Maker00018872, CALSI_Maker00025251, CALSI_Maker00025649, CALSI_Maker00030405, CALSI_Maker00033516, CALSI_Maker00036689, CALSI_Maker00036692, CALSI_Maker00037832, CALSI_Maker00037934, CALSI_Maker00040625, CALSI_Maker00047216

Protein homeostasis > ubiquitin-proteasome system > 26S proteasome > 20S core particle > beta-type components (18):
CALSI_Maker00034969, CALSI_Maker00039543, CALSI_Maker00000997, CALSI_Maker00004904, CALSI_Maker00014668, CALSI_Maker00000766, CALSI_Maker00005991, CALSI_Maker00037433, CALSI_Maker00044027, CALSI_Maker00021967, CALSI_Maker00003075, CALSI_Maker00011986, CALSI_Maker00043585, CALSI_Maker00005983, CALSI_Maker00019698, CALSI_Maker00024286, CALSI_Maker00048152, CALSI_Maker00037444
